Organism: Bimuria novae-zelandiae CBS 107.79. Proteins placed by automatic annotation (unreviewed entries).

Sub-pathway: L-arginine from L-ornithine and carbamoyl phosphate
Step 3 of 3: argininosuccinate lyase (EC 4.3.2.1). Genes: BU23DRAFT_525996 (A0A6A5VNS9)
  2-(N(omega)-L-arginino)succinate = fumarate + L-arginine [RHEA:24020]

Sub-pathway: N(2)-acetyl-L-ornithine from L-glutamate
Step 1 of 4: amino-acid N-acetyltransferase (EC 2.3.1.1). Genes: BU23DRAFT_522046 (A0A6A5VWI6)
  L-glutamate + acetyl-CoA = N-acetyl-L-glutamate + CoA + H(+) [RHEA:24292]
Step 1 of 4: amino-acid N-acetyltransferase (EC 2.3.1.1); glutamate N-acetyltransferase (EC 2.3.1.35). Genes: BU23DRAFT_544345 (A0A6A5UQ06)
  L-glutamate + acetyl-CoA = N-acetyl-L-glutamate + CoA + H(+) [RHEA:24292]
  N(2)-acetyl-L-ornithine + L-glutamate = N-acetyl-L-glutamate + L-ornithine [RHEA:15349]
Step 2 of 4: acetylglutamate kinase (EC 2.7.2.8). Genes: BU23DRAFT_499433 (A0A6A5VLW2)
  N-acetyl-L-glutamate + ATP = N-acetyl-L-glutamyl 5-phosphate + ADP [RHEA:14629]

Not placed at a step:
Other members. Genes: BU23DRAFT_14768 (A0A6A5VIT0), BU23DRAFT_451325 (A0A6A5VMT7)

Pathway: L-arginine biosynthesis (amino-acid biosynthesis) in Bimuria novae-zelandiae CBS 107.79.
